A KEGG organism pathway
Organism: Aquabacterium olei (Prokaryotes > Bacteria > Betaproteobacteria > Aquabacterium)
Genes are placed on KEGG's reference pathway by orthology. The organism may not use every step.

## Reaction sequence 1
1) CO2 + D-Ribulose 1,5-bisphosphate => 3-Phospho-D-glycerate. D-Ribulose 1,5-bisphosphate + CO2 + H2O <=> 2 3-Phospho-D-glycerate (R00024, EC 4.1.1.39). Catalysed by ribulose-bisphosphate carboxylase large chain: rbcL (DEH84_11950); ribulose-bisphosphate carboxylase small chain: DEH84_11945.
2) 3-Phospho-D-glycerate => 3-Phospho-D-glyceroyl phosphate. ATP + 3-Phospho-D-glycerate <=> ADP + 3-Phospho-D-glyceroyl phosphate (R01512, EC 2.7.2.3). Catalysed by phosphoglycerate kinase: pgk (DEH84_01320).
3) 3-Phospho-D-glyceroyl phosphate => D-Glyceraldehyde 3-phosphate. D-Glyceraldehyde 3-phosphate + Orthophosphate + NAD+ <=> 3-Phospho-D-glyceroyl phosphate + NADH + H+ (R01061, EC 1.2.1.12). Catalysed by glyceraldehyde 3-phosphate dehydrogenase (phosphorylating): gap (DEH84_02420).
4) D-Glyceraldehyde 3-phosphate <=> Glycerone phosphate (R01015, EC 5.3.1.1). Catalysed by triosephosphate isomerase (TIM): DEH84_11245.
5) D-Glyceraldehyde 3-phosphate + Glycerone phosphate => D-Fructose 1,6-bisphosphate. D-Fructose 1,6-bisphosphate <=> Glycerone phosphate + D-Glyceraldehyde 3-phosphate (R01068, EC 4.1.2.13). Catalysed by fructose-bisphosphate aldolase, class II: DEH84_01350.
6) D-Fructose 1,6-bisphosphate => D-Fructose 6-phosphate. D-Fructose 1,6-bisphosphate + H2O <=> D-Fructose 6-phosphate + Orthophosphate (R00762, EC 3.1.3.11). Catalysed by fructose-1,6-bisphosphatase I / sedoheptulose-1,7-bisphosphatase: DEH84_11935; fructose-1,6-bisphosphatase I: DEH84_12065.
7) D-Fructose 6-phosphate + D-Glyceraldehyde 3-phosphate <=> D-Erythrose 4-phosphate + D-Xylulose 5-phosphate (R01067, EC 2.2.1.1). Catalysed by transketolase: tkt (DEH84_02415).
8) D-Erythrose 4-phosphate + Glycerone phosphate => Sedoheptulose 1,7-bisphosphate. Sedoheptulose 1,7-bisphosphate <=> Glycerone phosphate + D-Erythrose 4-phosphate (R01829, EC 4.1.2.13). Catalysed by fructose-bisphosphate aldolase, class II: DEH84_01350.
9) From the product of step 7: D-Erythrose 4-phosphate + D-Fructose 6-phosphate => Sedoheptulose 7-phosphate + D-Glyceraldehyde 3-phosphate. Sedoheptulose 7-phosphate + D-Glyceraldehyde 3-phosphate <=> D-Erythrose 4-phosphate + D-Fructose 6-phosphate (R08575, EC 2.2.1.2). Catalysed by transaldolase: tal (DEH84_03450).
10) From the product of step 8: Sedoheptulose 1,7-bisphosphate => Sedoheptulose 7-phosphate. Sedoheptulose 1,7-bisphosphate + H2O <=> Sedoheptulose 7-phosphate + Orthophosphate (R01845, EC 3.1.3.11, 3.1.3.37). Catalysed by fructose-1,6-bisphosphatase I / sedoheptulose-1,7-bisphosphatase: DEH84_11935.
11) Sedoheptulose 7-phosphate + D-Glyceraldehyde 3-phosphate <=> D-Ribose 5-phosphate + D-Xylulose 5-phosphate (R01641, EC 2.2.1.1). Catalysed by transketolase: tkt.
12) D-Ribose 5-phosphate <=> D-Ribulose 5-phosphate (R01056, EC 5.3.1.6). Catalysed by ribose 5-phosphate isomerase A: DEH84_09030.
13) From the product of step 11: D-Xylulose 5-phosphate => D-Ribulose 5-phosphate. D-Ribulose 5-phosphate <=> D-Xylulose 5-phosphate (R01529, EC 5.1.3.1). Catalysed by ribulose-phosphate 3-epimerase: DEH84_00605.
14) D-Ribulose 5-phosphate => D-Ribulose 1,5-bisphosphate. ATP + D-Ribulose 5-phosphate <=> ADP + D-Ribulose 1,5-bisphosphate (R01523, EC 2.7.1.19). Catalysed by phosphoribulokinase: DEH84_11930.

## Reaction sequence 2
1) Phosphoenolpyruvate + CO2 => Oxaloacetate. Orthophosphate + Oxaloacetate <=> H2O + Phosphoenolpyruvate + CO2 (R00345, EC 4.1.1.31). Catalysed by phosphoenolpyruvate carboxylase: DEH84_02255.
2) Oxaloacetate => (S)-Malate. (S)-Malate + NAD+ <=> Oxaloacetate + NADH + H+ (R00342, EC 1.1.1.37). Catalysed by malate dehydrogenase: DEH84_12280.

## Reaction sequence 3
1) (S)-Malate <=> Pyruvate + CO2. (S)-Malate + NADP+ <=> Pyruvate + CO2 + NADPH + H+ (R00216, EC 1.1.1.40). Catalysed by malate dehydrogenase (oxaloacetate-decarboxylating)(NADP+): DEH84_17060, DEH84_03960.
2) Pyruvate => Phosphoenolpyruvate. ATP + Pyruvate + Orthophosphate <=> AMP + Phosphoenolpyruvate + Diphosphate (R00206, EC 2.7.9.1). Catalysed by pyruvate, orthophosphate dikinase: DEH84_18000.

This pathway is Carbon fixation in photosynthetic organisms - Aquabacterium olei.
KEGG pathway aon00710
Class: Metabolism > Energy metabolism

## Modules complete in this genome
CAM (Crassulacean acid metabolism), dark (M00168)
Reductive pentose phosphate cycle (Calvin cycle) (M00165)
CAM (Crassulacean acid metabolism), light (M00169)
